# Vesicle trafficking > post-Golgi trafficking > vesicle tethering > RAB-GTPase activities > H-class RAB GTPase

Organism: Micromonas commoda
Source: MapMan bin assignment (PLAZA 5.0)

Genes assigned to this bin (2):
- MCO11G699
- MCO11G700

Identifier: 22.3.4.1.8
Parent bin: Vesicle trafficking > post-Golgi trafficking > vesicle tethering > RAB-GTPase activities
